XMP biosynthesis via de novo pathway in Tepidicella xavieri

Class: Purine metabolism. Proteins placed by automatic annotation (unreviewed entries).

Sub-pathway: XMP from IMP
Step 1 of 1: IMP dehydrogenase (EC 1.1.1.205). Genes: guaB (DFR43_11837, A0A4R6U1Q0)
  IMP + NAD(+) + H2O = XMP + NADH + H(+) [RHEA:11708]
